One subsystem of EMBL GEMs Peptoniphilus asaccharolyticus DSM 20463, a genome-scale metabolic model of Peptoniphilus asaccharolyticus DSM 20463: 89 reactions and 43 genes.
The model file names no subsystems; reactions are grouped by the subsystem or pathway that their identifiers have in BiGG, VMH, KEGG or MetaCyc, so a group may be only a fragment of its pathway.

1. 2',3'-cyclic-nucleotide phosphodiesterase (UMP) (periplasm), EC 3.1.4.16
   2',3'-Cyclic UMP + H2O → 3'-UMP + H+  (periplasm)
   Genes: WP_084230578.1

2. 3'-nucleotidase (UMP) (periplasm), EC 3.1.3.6
   3'-UMP + H2O → Phosphate + Uridine  (periplasm)
   Genes: WP_084230578.1

3. 2',3'-cyclic-nucleotide phosphodiesterase (CMP) (periplasm), EC 3.1.4.16
   2',3'-Cyclic CMP + H2O → 3'-cmp + H+  (periplasm)
   Genes: WP_084230578.1

4. 3'-nucleotidase (CMP) (periplasm), EC 3.1.3.6
   3'-cmp + H2O → Cytidine + Phosphate  (periplasm)
   Genes: WP_084230578.1

5. 2',3'-cyclic-nucleotide phosphodiesterase (AMP) (periplasm), EC 3.1.4.16
   2',3'-Cyclic AMP + H2O → 3'-AMP + H+  (periplasm)
   Genes: WP_084230578.1

6. 3'-nucleotidase (AMP) (periplasm), EC 3.1.3.6
   3'-AMP + H2O → Adenosine + Phosphate  (periplasm)
   Genes: WP_084230578.1

7. Adenylate kinase, EC 2.7.4.3
   AMP + ATP ⇌ 2 ADP  (cytosol)
   Genes: WP_084231667.1

8. Adentylate kinase (GTP), EC 2.7.4.4
   AMP + GTP ⇌ ADP + GDP  (cytosol)
   Genes: WP_084231639.1

9. ATP amine hydrolysis (spontaneous), EC 3.5.4.18
   ATP + H+ + H2O → ITP + Ammonium  (cytosol)
   Genes: none (spontaneous)

10. Nucleoside-triphosphatase (ITP), EC 3.6.1.5
   H2O + ITP → H+ + IDP + Phosphate  (cytosol)
   Genes: WP_084230419.1

11. Nucleoside triphosphate pyrophosphorylase (itp), EC 3.6.1.8
   H2O + ITP → H+ + IMP + Diphosphate  (cytosol)
   Genes: WP_084230023.1 or WP_084230319.1

12. 5'-nucleotidase (IMP), EC 3.1.3.5
   H2O + IMP → Inosine + Phosphate  (cytosol)
   Genes: WP_084230776.1

13. Purine-nucleoside phosphorylase (Inosine), EC 2.4.2.15
   Inosine + Phosphate ⇌ Hypoxanthine + Alpha-D-Ribose 1-phosphate  (cytosol)
   Genes: WP_084229927.1 or WP_084230147.1

14. Hypoxanthine dehydrogenase, EC 1.17.1.4
   H2O + Hypoxanthine + NAD+ → H+ + NADH + Xanthine  (cytosol)
   Genes: WP_084231188.1 or (WP_084229945.1 and WP_084229946.1 and WP_084229947.1)

15. Purine-nucleoside phosphorylase (Xanthosine), EC 2.4.2.1
   Phosphate + Xanthosine ⇌ Alpha-D-Ribose 1-phosphate + Xanthine  (cytosol)
   Genes: WP_084230147.1

16. Purine-nucleoside phosphorylase (Adenosine), EC 2.4.2.1
   Adenosine + Phosphate ⇌ Adenine + Alpha-D-Ribose 1-phosphate  (cytosol)
   Genes: WP_084229927.1 or WP_084230063.1 or WP_084230147.1

17. Adenine deaminase, EC 3.5.4.2
   Adenine + H+ + H2O → Hypoxanthine + Ammonium  (cytosol)
   Genes: WP_084230845.1

18. Hypoxanthine phosphoribosyltransferase (Hypoxanthine), EC 2.4.2.8
   Hypoxanthine + 5-Phospho-alpha-D-ribose 1-diphosphate → IMP + Diphosphate  (cytosol)
   Genes: WP_084230029.1 or WP_084230687.1

19. Purine-nucleoside phosphorylase (Deoxyinosine), EC 2.4.2.4
   Deoxyinosine + Phosphate ⇌ 2-Deoxy-D-ribose 1-phosphate + Hypoxanthine  (cytosol)
   Genes: WP_084230147.1

20. Deoxyuridine phosphorylase, EC 2.4.2.4
   Deoxyuridine + Phosphate ⇌ 2-Deoxy-D-ribose 1-phosphate + Uracil  (cytosol)
   Genes: WP_084230063.1 or WP_084230147.1 or WP_084230148.1

21. Purine-nucleoside phosphorylase (Deoxyadenosine), EC 2.4.2.1
   Deoxyadenosine + Phosphate ⇌ 2-Deoxy-D-ribose 1-phosphate + Adenine  (cytosol)
   Genes: WP_084229927.1 or WP_084230063.1 or WP_084230147.1

22. Purine-nucleoside phosphorylase (Deoxyguanosine), EC 2.4.2.4
   Deoxyguanosine + Phosphate ⇌ 2-Deoxy-D-ribose 1-phosphate + Guanine  (cytosol)
   Genes: WP_084229927.1 or WP_084230147.1

23. Thymidine phosphorylase, EC 2.4.2.4
   Phosphate + Thymidine ⇌ 2-Deoxy-D-ribose 1-phosphate + Thymine  (cytosol)
   Genes: WP_084230148.1

24. Guanine deaminase, EC 3.5.4.3
   Guanine + H+ + H2O → Ammonium + Xanthine  (cytosol)
   Genes: WP_084229941.1

25. Xanthine phosphoribosyltransferase, EC 2.4.2.8
   5-Phospho-alpha-D-ribose 1-diphosphate + Xanthine → Diphosphate + Xanthosine 5'-phosphate  (cytosol)
   Genes: WP_084231678.1

26. 5'-nucleotidase (XMP), EC 3.1.3.5
   H2O + Xanthosine 5'-phosphate → Phosphate + Xanthosine  (cytosol)
   Genes: WP_084230578.1 or WP_084230776.1

27. Guanine phosphoribosyltransferase, EC 2.4.2.8
   Guanine + 5-Phospho-alpha-D-ribose 1-diphosphate → GMP + Diphosphate  (cytosol)
   Genes: WP_084230029.1 or WP_084230687.1 or WP_084231275.1

28. Guanylate kinase (GMP:ATP), EC 2.7.4.8
   ATP + GMP ⇌ ADP + GDP  (cytosol)
   Genes: WP_084230430.1 or WP_084231639.1

29. 5'-nucleotidase (GMP), EC 3.1.3.5
   GMP + H2O → Guanosine + Phosphate  (cytosol)
   Genes: WP_084230578.1 or WP_084230776.1

30. Purine-nucleoside phosphorylase (Guanosine), EC 2.4.2.15
   Guanosine + Phosphate ⇌ Guanine + Alpha-D-Ribose 1-phosphate  (cytosol)
   Genes: WP_084229927.1 or WP_084230147.1

31. Pyrimidine-nucleoside phosphorylase (uracil), EC 2.4.2.3
   Phosphate + Uridine ⇌ Alpha-D-Ribose 1-phosphate + Uracil  (cytosol)
   Genes: WP_084230148.1

32. Uracil phosphoribosyltransferase, EC 2.4.2.9
   5-Phospho-alpha-D-ribose 1-diphosphate + Uracil → Diphosphate + UMP  (cytosol)
   Genes: WP_084230239.1 or WP_084231642.1

33. 5'-nucleotidase (UMP), EC 3.1.3.5
   H2O + UMP → Phosphate + Uridine  (cytosol)
   Genes: WP_084230578.1 or WP_084230776.1 or WP_084231370.1

34. Uridine kinase  ATPUridine, EC 2.7.1.48
   ATP + Uridine → ADP + H+ + UMP  (cytosol)
   Genes: WP_084230193.1

35. UMP kinase, EC 2.7.4.4
   ATP + UMP ⇌ ADP + UDP  (cytosol)
   Genes: WP_084230155.1 or WP_084230277.1

36. Uridine kinase (GTP:Uridine), EC 2.7.1.48
   GTP + Uridine → GDP + H+ + UMP  (cytosol)
   Genes: WP_084230193.1

37. Adenine phosphoribosyltransferase, EC 2.4.2.8
   Adenine + 5-Phospho-alpha-D-ribose 1-diphosphate → AMP + Diphosphate  (cytosol)
   Genes: WP_084231275.1

38. Cytosine deaminase, EC 3.5.4.1
   Cytosine + H+ + H2O → Ammonium + Uracil  (cytosol)
   Genes: WP_084230766.1

39. Cytidylate kinase (CMP), EC 2.7.4.25
   ATP + CMP ⇌ ADP + CDP  (cytosol)
   Genes: WP_084230155.1

40. Ribonucleoside-diphosphate reductase (CDP), EC 1.17.4.1
   CDP + Reduced thioredoxin → DCDP + H2O + Oxidized thioredoxin  (cytosol)
   Genes: WP_084231423.1 and WP_084231424.1

41. Cytidylate kinase (dCMP), EC 2.7.4.25
   ATP + DCMP ⇌ ADP + DCDP  (cytosol)
   Genes: WP_084230155.1

42. GTP amine hydrolysis (spontaneous)
   GTP + H+ + H2O → Ammonium + XTP  (cytosol)
   Genes: none (spontaneous)

43. Nucleoside triphosphate pyrophosphorylase (xtp), EC 3.6.1.66
   H2O + XTP → H+ + Diphosphate + Xanthosine 5'-phosphate  (cytosol)
   Genes: WP_084230319.1

44. Nucleoside-diphosphate kinase (ATP:GDP), EC 2.7.4.6
   ATP + GDP ⇌ ADP + GTP  (cytosol)

45. Nucleoside-diphosphate kinase (ATP:UDP), EC 2.7.4.6
   ATP + UDP ⇌ ADP + UTP  (cytosol)

46. Nucleoside triphosphate pyrophosphorylase (utp), EC 3.6.1.8
   H2O + UTP → H+ + Diphosphate + UMP  (cytosol)
   Genes: WP_084230023.1

47. Ribonucleoside triphosphate reductase  UTP, EC 1.17.4.2
   Reduced thioredoxin + UTP → DUTP + H2O + Oxidized thioredoxin  (cytosol)
   Genes: WP_084230375.1

48. DUTP diphosphatase, EC 3.6.1.23
   DUTP + H2O → DUMP + H+ + Diphosphate  (cytosol)
   Genes: WP_084230261.1 or WP_084230527.1

49. 5'-nucleotidase (dUMP), EC 3.1.3.89
   DUMP + H2O → Deoxyuridine + Phosphate  (cytosol)
   Genes: WP_084230578.1 or WP_084230776.1 or WP_084231370.1

50. Deoxyuridine kinase (ATP:Deoxyuridine), EC 2.7.1.21
   ATP + Deoxyuridine → ADP + DUMP + H+  (cytosol)
   Genes: WP_084230083.1

51. Thymidylate synthase, EC 2.1.1.45
   DUMP + 5,10-Methylenetetrahydrofolate → 7,8-Dihydrofolate + DTMP  (cytosol)
   Genes: WP_084229999.1

52. DTMP kinase, EC 2.7.4.9
   ATP + DTMP ⇌ ADP + DTDP  (cytosol)
   Genes: WP_084231409.1

53. Nucleoside-diphosphate kinase (ATP:dTDP), EC 2.7.4.6
   ATP + DTDP ⇌ ADP + DTTP  (cytosol)

54. Nucleoside triphosphate pyrophosphorylase (dttp), EC 3.6.1.19
   DTTP + H2O → DTMP + H+ + Diphosphate  (cytosol)
   Genes: WP_084230023.1

55. 5'-nucleotidase (dTMP), EC 3.1.3.89
   DTMP + H2O → Phosphate + Thymidine  (cytosol)
   Genes: WP_084230578.1 or WP_084230776.1 or WP_084231370.1

56. Thymidine kinase (ATP:thymidine), EC 2.7.1.21
   ATP + Thymidine → ADP + DTMP + H+  (cytosol)
   Genes: WP_084230083.1

57. Uridylate kinase (dUMP), EC 2.7.4.9
   ATP + DUMP ⇌ ADP + DUDP  (cytosol)
   Genes: WP_084230155.1 or WP_084230277.1 or WP_084231409.1

58. Nicotinate-nucleotide adenylyltransferase, EC 2.7.7.18
   ATP + H+ + Nicotinate D-ribonucleotide ⇌ Deamino-NAD+ + Diphosphate  (cytosol)
   Genes: WP_084230385.1

59. 5'-nucleotidase (CMP), EC 3.1.3.91
   CMP + H2O → Cytidine + Phosphate  (cytosol)
   Genes: WP_084230578.1 or WP_084230776.1

60. Cytidine deaminase, EC 3.5.4.5
   Cytidine + H+ + H2O → Ammonium + Uridine  (cytosol)
   Genes: WP_084230340.1

61. ATP:cytidine 5'-phosphotransferase, EC 2.7.1.48
   ATP + Cytidine → ADP + CMP + H+  (cytosol)
   Genes: WP_084230193.1

62. Cytidine kinase (GTP), EC 2.7.1.48
   Cytidine + GTP → CMP + GDP + H+  (cytosol)
   Genes: WP_084230193.1

63. 5'-nucleotidase (AMP), EC 3.1.3.5
   AMP + H2O → Adenosine + Phosphate  (cytosol)
   Genes: WP_084230578.1 or WP_084230776.1

64. Nucleoside-triphosphatase (GTP), EC 3.6.5.6
   GTP + H2O → GDP + H+ + Phosphate  (cytosol)
   Genes: WP_084230319.1 or WP_084230419.1

65. Nucleoside-triphosphatase (CTP), EC 3.6.1.5
   CTP + H2O → CDP + H+ + Phosphate  (cytosol)
   Genes: WP_084230319.1 or WP_084230419.1

66. Nucleoside triphosphate pyrophosphorylase (gtp), EC 3.6.1.8
   GTP + H2O → GMP + H+ + Diphosphate  (cytosol)
   Genes: WP_084229916.1 or WP_084230023.1

67. Nucleoside triphosphate pyrophosphorylase (ctp), EC 3.6.1.8
   CTP + H2O → CMP + H+ + Diphosphate  (cytosol)
   Genes: WP_084230023.1

68. Nucleoside triphosphate pyrophosphorylase (atp), EC 3.6.1.8
   ATP + H2O → AMP + H+ + Diphosphate  (cytosol)
   Genes: WP_084230023.1

69. Nucleoside triphosphate tripolyhydrolase
   GTP + H2O → Guanosine + Inorganic triphosphate  (cytosol)
   Genes: WP_084229805.1

70. Ribonucleoside-diphosphate reductase (ADP), EC 1.17.4.1
   ADP + Reduced thioredoxin → DADP + H2O + Oxidized thioredoxin  (cytosol)
   Genes: WP_084231423.1 and WP_084231424.1

71. Deoxyadenylate kinase, EC 2.7.4.3
   ATP + DAMP ⇌ ADP + DADP  (cytosol)
   Genes: WP_084231328.1 or WP_084231667.1

72. Ribonucleoside-diphosphate reductase (ADP) (glutaredoxin)
   ADP + Glutaredoxin (reduced) → DADP + Glutaredoxin (oxidized) + H2O  (cytosol)

73. Ribonucleoside-diphosphate reductase (GDP), EC 1.17.4.1
   GDP + Reduced thioredoxin → DGDP + H2O + Oxidized thioredoxin  (cytosol)
   Genes: WP_084231423.1 and WP_084231424.1

74. Deoxyguanylate kinase (dGMP:ATP), EC 2.7.4.8
   ATP + DGMP ⇌ ADP + DGDP  (cytosol)
   Genes: WP_084230430.1 or WP_084231639.1

75. Ribonucleoside-diphosphate reductase (UDP), EC 1.17.4.1
   Reduced thioredoxin + UDP → DUDP + H2O + Oxidized thioredoxin  (cytosol)
   Genes: WP_084231423.1 and WP_084231424.1

76. Ribonucleoside triphosphate reductase  ATP, EC 1.17.4.2
   ATP + Reduced thioredoxin → DATP + H2O + Oxidized thioredoxin  (cytosol)
   Genes: WP_084230375.1

77. DATP amine hydrolysis (spontaneous)
   DATP + H+ + H2O → DITP + Ammonium  (cytosol)
   Genes: none (spontaneous)

78. Nucleoside triphosphate pyrophosphorylase (ditp), EC 3.6.1.66
   DITP + H2O → DIMP + H+ + Diphosphate  (cytosol)
   Genes: WP_084230023.1 or WP_084230319.1

79. 5'-nucleotidase (dIMP)
   DIMP + H2O → Deoxyinosine + Phosphate  (cytosol)
   Genes: WP_084230776.1

80. Nucleoside triphosphate pyrophosphorylase (datp), EC 3.6.1.19
   DATP + H2O → DAMP + H+ + Diphosphate  (cytosol)
   Genes: WP_084230023.1

81. 5'-nucleotidase (dAMP), EC 3.1.3.89
   DAMP + H2O → Deoxyadenosine + Phosphate  (cytosol)
   Genes: WP_084230578.1 or WP_084230776.1

82. Ribonucleoside triphosphate reductase  GTP, EC 1.17.4.2
   GTP + Reduced thioredoxin → DGTP + H2O + Oxidized thioredoxin  (cytosol)
   Genes: WP_084230375.1

83. Nucleoside triphosphate pyrophosphorylase (dgtp), EC 3.6.1.19
   DGTP + H2O → DGMP + H+ + Diphosphate  (cytosol)
   Genes: WP_084229916.1 or WP_084230023.1

84. 5'-nucleotidase (dGMP), EC 3.1.3.89
   DGMP + H2O → Deoxyguanosine + Phosphate  (cytosol)
   Genes: WP_084230578.1 or WP_084230776.1

85. Nucleoside triphosphate tripolyhydrolase, EC 3.1.5.1
   DGTP + H2O → Deoxyguanosine + Inorganic triphosphate  (cytosol)
   Genes: WP_084229805.1 or WP_084230333.1

86. Ribonucleoside triphosphate reductase  CTP, EC 1.17.4.2
   CTP + Reduced thioredoxin → DCTP + H2O + Oxidized thioredoxin  (cytosol)
   Genes: WP_084230375.1

87. Nucleoside triphosphate pyrophosphorylase (dctp), EC 3.6.1.65
   DCTP + H2O → DCMP + H+ + Diphosphate  (cytosol)
   Genes: WP_084230023.1

88. 5'-nucleotidase (dCMP), EC 3.1.3.89
   DCMP + H2O → Deoxycytidine + Phosphate  (cytosol)
   Genes: WP_084230578.1 or WP_084230776.1

89. Deoxycytidine deaminase, EC 3.5.4.5
   Deoxycytidine + H+ + H2O → Deoxyuridine + Ammonium  (cytosol)
   Genes: WP_084230340.1

Subsystem: Nucleotide Salvage Pathway